EMBL GEMs Shewanella frigidimarina NCIMB 400: Butanoate metabolism
Organism: Shewanella frigidimarina NCIMB 400
3 reactions and 2 genes.
The model file names no subsystems; reactions are grouped by the subsystem or pathway that their identifiers have in BiGG, VMH, KEGG or MetaCyc, so a group may be only a fragment of its pathway.

reaction | equation | compartment | EC | gene rule | PMID
ACTD: Acetoin dehydrogenase | NAD+ + R Acetoin -> H+ + NADH + Diacetyl | cytosol | 1.1.1.303 | SFRI_RS01230 | -
ACTDa: Acetoin dehydrogenase | NADP+ + R Acetoin -> H+ + NADPH + Diacetyl | cytosol | - | SFRI_RS01230 | -
HCO3E: HCO3 equilibration reaction | CO2 + H2O <-> H+ + Bicarbonate | cytosol | 4.2.1.1 | can (can also be spontaneous) | -

Genes: SFRI_RS01230, can